1-deoxy-D-xylulose 5-phosphate biosynthesis in Cryobacterium suzukii

Class: Metabolic intermediate biosynthesis. Proteins placed by automatic annotation (unreviewed entries).

Sub-pathway: 1-deoxy-D-xylulose 5-phosphate from D-glyceraldehyde 3-phosphate and pyruvate
Step 1 of 1: 1-deoxy-D-xylulose-5-phosphate synthase (EC 2.2.1.7). Genes: dxs (E3T39_02570, A0A4R9AIM6)
  D-glyceraldehyde 3-phosphate + pyruvate + H(+) = 1-deoxy-D-xylulose 5-phosphate + CO2 [RHEA:12605]
